Organism: Algoriphagus antarcticus. Proteins placed by automatic annotation (unreviewed entries).

Sub-pathway: CDP-diacylglycerol from sn-glycerol 3-phosphate
Step 3 of 3: phosphatidate cytidylyltransferase (EC 2.7.7.41). Genes: C8N25_11428 (A0A3E0DPA0)
  a 1,2-diacyl-sn-glycero-3-phosphate + CTP + H(+) = a CDP-1,2-diacyl-sn-glycerol + diphosphate [RHEA:16229]

Pathway: CDP-diacylglycerol biosynthesis (phospholipid metabolism) in Algoriphagus antarcticus.
